Organism: Elsinoe australis. Proteins placed by automatic annotation (unreviewed entries).

Sub-pathway: (R)-lactate from methylglyoxal
Step 1 of 2: lactoylglutathione lyase (EC 4.4.1.5). Genes: B9Z65_397 (A0A2P7ZQI6)
  (R)-S-lactoylglutathione = methylglyoxal + glutathione [RHEA:19069]
Step 2 of 2: hydroxyacylglutathione hydrolase (EC 3.1.2.6). Genes: B9Z65_6822 (A0A2P7Z3S2)
  an S-(2-hydroxyacyl)glutathione + H2O = a 2-hydroxy carboxylate + glutathione + H(+) [RHEA:21864]

Pathway: methylglyoxal degradation (secondary metabolite metabolism) in Elsinoe australis.
